Organism: Neisseria macacae ATCC 33926
Category: Metabolite Pathway / Metabolic
Propagated by homology from SMP0002078

Summary:
Many bacteria can produce hydrogen sulfide, which can be used as defense system against antibiotics and oxidative stress. This pathway is one of the hydrogen sulfide biosynthesis pathways (totally two). L-Cysteine is transported by L-cysteine ABC transporter and convert to 3-mercaptopyruvic acid by facilitation of aspartate aminotransferase. 3-Mercaptopyruvic acid is later catalyzed to form pyruvic acid and hydrogen sulfide by 3-mercaptopyruvate sulfurtransferase.

Compounds and other labels in the diagram:
3-Mercaptopyruvic acid; Adenosine diphosphate; Adenosine triphosphate; Amino acid; Hydrogen Ion; Hydrogen sulfide; L-Cysteine; L-Glutamic acid; Oxoglutaric acid; Phosphate; Protein; Pyruvic acid; Water

Pathway: Hydrogen Sulfide Biosynthesis I (SMP0362800)